Organism: Anoxybacteroides voinovskiense. Proteins placed by automatic annotation (unreviewed entries).

Sub-pathway: phenylpyruvate from prephenate
Step 1 of 1: prephenate dehydratase (EC 4.2.1.51). Genes: pheA (GGR02_001004, A0A840DNJ2)
  prephenate + H(+) = 3-phenylpyruvate + CO2 + H2O [RHEA:21648]

Pathway: L-phenylalanine biosynthesis (amino-acid biosynthesis) in Anoxybacteroides voinovskiense.
